Organism: Aegilops tauschii
Source: MapMan bin assignment (PLAZA 5.0)

Genes assigned to this bin (1):
- AET3Gv20641300

MapMan bin: Nutrient uptake > nitrogen assimilation > ammonium assimilation > glutamate synthase activities > NADH-dependent glutamate synthase (NADH-GOGAT)
Identifier: 25.1.4.2.2
Parent bin: Nutrient uptake > nitrogen assimilation > ammonium assimilation > glutamate synthase activities
